3-deoxy-D-manno-octulosonate biosynthesis in Rhodopila globiformis

Class: Carbohydrate biosynthesis. Proteins placed by automatic annotation (unreviewed entries).

Sub-pathway: 3-deoxy-D-manno-octulosonate from D-ribulose 5-phosphate
Step 2 of 3: 3-deoxy-8-phosphooctulonate synthase (EC 2.5.1.55). Genes: kdsA (CCS01_00365, A0A2S6NPD2)
  D-arabinose 5-phosphate + phosphoenolpyruvate + H2O = 3-deoxy-alpha-D-manno-2-octulosonate-8-phosphate + phosphate [RHEA:14053]
